Organism: Beta vulgaris
Source: MapMan bin assignment (PLAZA 5.0)

Genes assigned to this bin (1):
- EL10Ac2g02930

MapMan bin: Multi-process regulation > phosphatidylinositol and inositol phosphate system > biosynthesis > inositol phosphate kinase activities > bifunctional inositol pyrophosphate kinase and phosphatase (VIP)
Identifier: 27.5.1.5.5
Parent bin: Multi-process regulation > phosphatidylinositol and inositol phosphate system > biosynthesis > inositol phosphate kinase activities
